Protoporphyrin-IX biosynthesis in Symmachiella dynata

Class: Porphyrin-containing compound metabolism. Proteins placed by automatic annotation (unreviewed entries).

Sub-pathway: 5-aminolevulinate from L-glutamyl-tRNA(Glu)
Step 1 of 2: glutamyl-tRNA reductase (EC 1.2.1.70). Genes: hemA (Mal52_53240, A0A517ZWC4)
  (S)-4-amino-5-oxopentanoate + tRNA(Glu) + NADP(+) = L-glutamyl-tRNA(Glu) + NADPH + H(+) [RHEA:12344]
Step 2 of 2: glutamate-1-semialdehyde 2,1-aminomutase (EC 5.4.3.8). Genes: hemL_4 (Mal52_56260, A0A517ZXA4)
  (S)-4-amino-5-oxopentanoate = 5-aminolevulinate [RHEA:14265]

Sub-pathway: coproporphyrinogen-III from 5-aminolevulinate
Step 1 of 4: porphobilinogen synthase (EC 4.2.1.24). Genes: hemB (Mal52_39780, A0A517ZSQ6)
  2 5-aminolevulinate = porphobilinogen + 2 H2O + H(+) [RHEA:24064]
Step 4 of 4: uroporphyrinogen decarboxylase (EC 4.1.1.37). Genes: hemE (Mal52_35580, A0A517ZRG4)
  uroporphyrinogen III + 4 H(+) = coproporphyrinogen III + 4 CO2 [RHEA:19865]
